EMBL GEMs Caldicellulosiruptor saccharolyticus DSM 8903: Membrane Lipid Metabolism
Organism: Caldicellulosiruptor saccharolyticus DSM 8903
30 reactions and 6 genes.
The model file names no subsystems; reactions are grouped by the subsystem or pathway that their identifiers have in BiGG, VMH, KEGG or MetaCyc, so a group may be only a fragment of its pathway.

- Acetyl-CoA + Octanoyl-CoA (n-C8:0CoA) <-> 3-Oxodecanoyl-CoA + CoA in the cytosol. Acetyl-CoA C-acyltransferase (octanoyl-CoA) (r) (EC 2.3.1.9), no gene assigned.
- Acetyl-CoA + ATP + Bicarbonate -> ADP + H+ + Malonyl-CoA + Phosphate in the cytosol. Acetyl-CoA carboxylase (EC 6.4.1.2), encoded by WP_011917400.1 and WP_011917402.1.
- Acyl carrier protein + Malonyl-CoA <-> CoA + Malonyl-[acyl-carrier protein] in the cytosol. Malonyl-CoA-ACP transacylase (EC 2.3.1.86), encoded by WP_011917132.1 and WP_011917134.1.
- Acetoacetyl-ACP + 17 H+ + 5 Malonyl-[acyl-carrier protein] + 12 NADPH -> 5 Acyl carrier protein + 5 CO2 + 6 H2O + Myristoyl-ACP (n-C14:0ACP) + 12 NADP+ in the cytosol. Fatty acid biosynthesis (n-C14:0), no gene assigned.
- Acyl carrier protein + Acetyl-CoA <-> Acetyl-ACP + CoA in the cytosol. Acetyl-CoA ACP transacylase (EC 2.3.1.86), encoded by WP_011917131.1 or (WP_011917131.1 and WP_011917134.1).
- Acetyl-ACP + H+ + Malonyl-[acyl-carrier protein] -> Acyl carrier protein + Acetoacetyl-ACP + CO2 in the cytosol. Beta-ketoacyl-ACP synthase (EC 2.3.1.86), encoded by WP_011917131.1.
- Acetyl-CoA + H+ + Malonyl-[acyl-carrier protein] -> Acetoacetyl-ACP + CO2 + CoA in the cytosol. Beta-ketoacyl-ACP synthase (2) (EC 2.3.1.180), encoded by WP_011917131.1.
- H+ + Malonyl-[acyl-carrier protein] -> Acetyl-ACP + CO2 in the cytosol. Malonyl-ACP decarboxylase (EC 4.1.1.87), encoded by WP_011917131.1.
- Butanoyl-CoA + FAD <-> Crotonoyl-CoA + FADH2 in the cytosol. Acyl-CoA dehydrogenase (butanoyl-CoA) (EC 1.3.99.3), no gene assigned.
- FAD + Hexanoyl-CoA (n-C6:0CoA) <-> FADH2 + Trans-Hex-2-enoyl-CoA in the cytosol. Acyl-CoA dehydrogenase (hexanoyl-CoA) (EC 1.3.99.3), no gene assigned.
- FAD + Palmitoyl-CoA (n-C16:0CoA) <-> FADH2 + Trans-Hexadec-2-enoyl-CoA in the cytosol. Acyl-CoA dehydrogenase (hexadecanoyl-CoA) (EC 1.3.99.3), no gene assigned.
- Hexadecenoyl-CoA (n-C16:1CoA) <-> Trans-Hexadec-2-enoyl-CoA in the cytosol. 3-cis-2-trans-enoyl-CoA isomerase (EC 5.3.3.8), encoded by WP_049754831.1.
- FAD + Stearoyl-CoA (n-C18:0CoA) <-> FADH2 + Trans-Octadec-2-enoyl-CoA in the cytosol. Acyl-CoA dehydrogenase (octadecanoyl-CoA), no gene assigned.
- Octadecenoyl-CoA (n-C18:1CoA) <-> Trans-Octadec-2-enoyl-CoA in the cytosol. 3-cis-2-trans-enoyl-CoA isomerase (EC 5.3.3.8), encoded by WP_049754831.1.
- Tetradecenoyl-CoA (n-C14:1CoA) <-> Trans-Tetradec-2-enoyl-CoA in the cytosol. 3-cis-2-trans-enoyl-CoA isomerase (EC 5.3.3.8), encoded by WP_049754831.1.
- (S)-3-Hydroxytetradecanoyl-CoA <-> H2O + Trans-Tetradec-2-enoyl-CoA in the cytosol. 3-hydroxyacyl-CoA dehydratase (3-hydroxytetradecanoyl-CoA) (EC 4.2.1.74), no gene assigned.
- (S)-3-Hydroxydecanoyl-CoA <-> Trans-Dec-2-enoyl-CoA + H2O in the cytosol. 3-hydroxyacyl-CoA dehydratase (3-hydroxydecanoyl-CoA) (EC 4.2.1.74), no gene assigned.
- (S)-3-Hydroxydecanoyl-CoA + NAD+ -> 3-Oxodecanoyl-CoA + H+ + NADH in the cytosol. 3-hydroxyacyl-CoA dehydrogenase (3-oxodecanoyl-CoA) (EC 1.1.1.35), encoded by WP_049754831.1.
- (S)-3-Hydroxydodecanoyl-CoA + NAD+ -> 3-Oxododecanoyl-CoA + H+ + NADH in the cytosol. 3-hydroxyacyl-CoA dehydrogenase (3-oxododecanoyl-CoA) (EC 1.1.1.35), encoded by WP_049754831.1.
- (S)-3-Hydroxytetradecanoyl-CoA + NAD+ -> 3-Oxotetradecanoyl-CoA + H+ + NADH in the cytosol. 3-hydroxyacyl-CoA dehydrogenase (3-oxotetradecanoyl-CoA) (EC 1.1.1.35), encoded by WP_049754831.1.
- Acetoacetyl-CoA + H+ + NADH <-> (S)-3-Hydroxybutanoyl-CoA + NAD+ in the cytosol. 3-hydroxyacyl-CoA dehydrogenase (acetoacetyl-CoA) (EC 1.1.1.35), no gene assigned.
- (S)-3-Hydroxybutanoyl-CoA + NAD+ -> Acetoacetyl-CoA + H+ + NADH in the cytosol. 3-hydroxyacyl-CoA dehydrogenase (acetoacetyl-CoA) (EC 1.1.1.35), encoded by WP_049754831.1.
- 3-Oxohexanoyl-CoA + H+ + NADH <-> (S)-3-Hydroxyhexanoyl-CoA + NAD+ in the cytosol. 3-hydroxyacyl-CoA dehydrogenase (3-oxohexanoyl-CoA) (EC 1.1.1.35), no gene assigned.
- (S)-3-Hydroxyhexanoyl-CoA + NAD+ -> 3-Oxohexanoyl-CoA + H+ + NADH in the cytosol. 3-hydroxyacyl-CoA dehydrogenase (3-oxohexanoyl-CoA) (EC 1.1.1.35), encoded by WP_049754831.1.
- 3-Oxooctanoyl-CoA + H+ + NADH <-> (S)-3-Hydroxyoctanoyl-CoA + NAD+ in the cytosol. 3-hydroxyacyl-CoA dehydrogenase (3-oxooctanoyl-CoA) (EC 1.1.1.35), no gene assigned.
- (S)-3-Hydroxyoctanoyl-CoA + NAD+ -> 3-Oxooctanoyl-CoA + H+ + NADH in the cytosol. 3-hydroxyacyl-CoA dehydrogenase (3-oxooctanoyl-CoA) (EC 1.1.1.35), encoded by WP_049754831.1.
- 3-Oxohexadecanoyl-CoA + H+ + NADH <-> (S)-3-Hydroxyhexadecanoyl-CoA + NAD+ in the cytosol. 3-hydroxyacyl-CoA dehydrogenase (3-oxohexadecanoyl-CoA) (EC 1.1.1.35), no gene assigned.
- (S)-3-Hydroxyhexadecanoyl-CoA + NAD+ -> 3-Oxohexadecanoyl-CoA + H+ + NADH in the cytosol. 3-hydroxyacyl-CoA dehydrogenase (3-oxohexadecanoyl-CoA) (EC 1.1.1.35), encoded by WP_049754831.1.
- 3-Oxooctadecanoyl-CoA + H+ + NADH <-> (S)-3-Hydroxyoctadecanoyl-CoA + NAD+ in the cytosol. 3-hydroxyacyl-CoA dehydrogenase (3-oxooctadecanoyl-CoA), peroxisomal (EC 1.1.1.35), no gene assigned.
- (S)-3-Hydroxyoctadecanoyl-CoA + NAD+ -> 3-Oxooctadecanoyl-CoA + H+ + NADH in the cytosol. 3-hydroxyacyl-CoA dehydrogenase (3-oxooctadecanoyl-CoA) (EC 1.1.1.35), encoded by WP_049754831.1.

Genes: WP_011917400.1, WP_011917402.1, WP_011917131.1, WP_011917134.1, WP_049754831.1, WP_011917132.1